AGORA2 Brachyspira aalborgi W1: Fatty acid synthesis
Organism: Brachyspira aalborgi W1
98 reactions and 8 genes.

1. 3-hydroxyacyl-CoA ((R)-3-hydroxybutanoyl-CoA) (ECOAH1R), EC 4.2.1.55
   (R)-3-hydroxybutanoyl-CoA(4-) <=> crotonoyl-CoA(4-) + H2O  (cytosol)
   Genes: Brachyspira_aalborgi_W1__.RAST.CDS.1348

2. Fatty-Acid- Coenzyme A Ligase (Tetradecanoate) (FACOAL140i), EC 6.2.1.3
   ATP + CoA + tetradecanoate (n-C14:0) => AMP + Diphosphate + Tetradecanoyl-CoA (n-C14:0CoA)  (cytosol)
   Genes: Brachyspira_aalborgi_W1__.RAST.CDS.2409 or Brachyspira_aalborgi_W1__.RAST.CDS.1669

3. C160 Fatty Acid Activation (FACOAL160i), EC 6.2.1.3
   ATP + CoA + Hexadecanoate (n-C16:0) => AMP + Palmitoyl-CoA (n-C16:0CoA) + Diphosphate  (cytosol)
   Genes: Brachyspira_aalborgi_W1__.RAST.CDS.2409 or Brachyspira_aalborgi_W1__.RAST.CDS.1669

4. Fatty-Acid- Coenzyme A Ligase (Hexadecenoate) (FACOAL161)
   ATP + CoA + Hexadecenoate (n-C16:1) <=> AMP + Hexadecenoyl-CoA (n-C16:1CoA) + Diphosphate  (cytosol)
   Genes: Brachyspira_aalborgi_W1__.RAST.CDS.1669 or Brachyspira_aalborgi_W1__.RAST.CDS.2409

5. C180 Fatty Acid Activation (FACOAL180i), EC 6.2.1.3
   ATP + CoA + octadecanoate (n-C18:0) => AMP + Diphosphate + Stearoyl-CoA (n-C18:0CoA)  (cytosol)
   Genes: Brachyspira_aalborgi_W1__.RAST.CDS.1669 or Brachyspira_aalborgi_W1__.RAST.CDS.2409

6. C181 Fatty Acid Activation (FACOAL181i), EC 6.2.1.3
   ATP + CoA + octadecenoate (n-C18:1) => AMP + Octadecenoyl-CoA (n-C18:1CoA) + Diphosphate  (cytosol)
   Genes: Brachyspira_aalborgi_W1__.RAST.CDS.2409 or Brachyspira_aalborgi_W1__.RAST.CDS.1669

7. fatty-acid--CoA ligase (ANTEISO15) (FACOALAI15), EC 6.2.1.3
   ATP + CoA + Fatty acid (Anteiso-C15:0) <=> fa4coa,Anteiso-C15:0 CoA Anteisopentadecanoyl-CoA + AMP + Diphosphate  (cytosol)
   Genes: Brachyspira_aalborgi_W1__.RAST.CDS.1669 or Brachyspira_aalborgi_W1__.RAST.CDS.2409

8. fatty-acid--CoA ligase (ANTEISO17) (FACOALAI17), EC 6.2.1.3
   ATP + CoA + Fatty acid (Anteiso-C17:0) <=> fa12coa,Anteiso-C17:0 CoA Anteisoheptadecanoyl-CoA + AMP + Diphosphate  (cytosol)
   Genes: Brachyspira_aalborgi_W1__.RAST.CDS.2409 or Brachyspira_aalborgi_W1__.RAST.CDS.1669

9. fatty-acid--CoA ligase (ISO14) (FACOALI14), EC 6.2.1.3
   ATP + CoA + Fatty acid (Iso-C14:0) <=> AMP + fa1coa,Iso-C14:0 CoA Isotetradecanoyl-CoA + Diphosphate  (cytosol)
   Genes: Brachyspira_aalborgi_W1__.RAST.CDS.2409 or Brachyspira_aalborgi_W1__.RAST.CDS.1669

10. fatty-acid--CoA ligase (ISO15) (FACOALI15), EC 6.2.1.3
   ATP + CoA + Fatty acid (Iso-C15:0) <=> AMP + fa3coa,Iso-C15:0 CoA Isopentadecanoyl-CoA + Diphosphate  (cytosol)
   Genes: Brachyspira_aalborgi_W1__.RAST.CDS.2409 or Brachyspira_aalborgi_W1__.RAST.CDS.1669

11. fatty-acid--CoA ligase (ISO16) (FACOALI16), EC 6.2.1.3
   ATP + CoA + Fatty acid (iso-C16:0) <=> AMP + fa6coa,Iso-C16:0 CoA Isohexadecanoyl-CoA + Diphosphate  (cytosol)
   Genes: Brachyspira_aalborgi_W1__.RAST.CDS.1669 or Brachyspira_aalborgi_W1__.RAST.CDS.2409

12. fatty-acid--CoA ligase (ISO17) (FACOALI17), EC 6.2.1.3
   ATP + CoA + Fatty acid (Iso-C17:0) <=> AMP + fa11coa, Iso-C17:0 CoA Isoheptadecanoyl-CoA + Diphosphate  (cytosol)
   Genes: Brachyspira_aalborgi_W1__.RAST.CDS.1669 or Brachyspira_aalborgi_W1__.RAST.CDS.2409

13. 3-hydroxyacyl-CoA dehydrogenase (acetoacetyl-CoA) (HACD1), EC 1.1.1.35
   Acetoacetyl-CoA + H+ + NADH <=> (S)-3-hydroxybutanoyl-CoA(4-) + NAD+  (cytosol)
   Genes: unknown gene and Brachyspira_aalborgi_W1__.RAST.CDS.1347

14. 3-hydroxyacyl-CoA dehydrogenase (3-oxohexanoyl-CoA) (HACD2), EC 1.1.1.35
   3-Oxohexanoyl-CoA + H+ + NADH <=> (S)-3-Hydroxyhexanoyl-CoA + NAD+  (cytosol)
   Genes: Brachyspira_aalborgi_W1__.RAST.CDS.1347 and unknown gene

15. 3-hydroxyacyl-CoA dehydrogenase (3-oxooctanoyl-CoA) (HACD3), EC 1.1.1.35
   3-Oxooctanoyl-CoA + H+ + NADH <=> (S)-3-Hydroxyoctanoyl-CoA + NAD+  (cytosol)
   Genes: unknown gene and Brachyspira_aalborgi_W1__.RAST.CDS.1347

16. 3-hydroxyacyl-CoA dehydrogenase (3-oxodecanoyl-CoA) (HACD4), EC 1.1.1.35
   3-Oxodecanoyl-CoA + H+ + NADH <=> (S)-3-Hydroxydecanoyl-CoA + NAD+  (cytosol)
   Genes: unknown gene and Brachyspira_aalborgi_W1__.RAST.CDS.1347

17. 3-hydroxyacyl-CoA dehydrogenase (3-oxododecanoyl-CoA) (HACD5), EC 1.1.1.35
   3-Oxododecanoyl-CoA + H+ + NADH <=> (S)-3-Hydroxydodecanoyl-CoA + NAD+  (cytosol)
   Genes: Brachyspira_aalborgi_W1__.RAST.CDS.1347 and unknown gene

18. 3-hydroxyacyl-CoA dehydrogenase (3-oxotetradecanoyl-CoA) (HACD6), EC 1.1.1.35
   3-Oxotetradecanoyl-CoA + H+ + NADH <=> (S)-3-Hydroxytetradecanoyl-CoA + NAD+  (cytosol)
   Genes: Brachyspira_aalborgi_W1__.RAST.CDS.1347 and unknown gene

19. 3-hydroxyacyl-CoA dehydrogenase (3-oxohexadecanoyl-CoA) (HACD7), EC 1.1.1.35
   3-oxopalmitoyl-CoA(4-) + H+ + NADH <=> (S)-3-Hydroxyhexadecanoyl-CoA + NAD+  (cytosol)
   Genes: Brachyspira_aalborgi_W1__.RAST.CDS.1347 and unknown gene

20. 3-hydroxyacyl-CoA dehydrogenase (2-Methylacetoacetyl-CoA) (HACD9), EC 1.1.1.35
   (2S,3S)-3-hydroxy-2-methylbutanoyl-CoA(4-) + NAD+ <=> 2-methylacetoacetyl-CoA(4-) + H+ + NADH  (cytosol)
   Genes: unknown gene and Brachyspira_aalborgi_W1__.RAST.CDS.1347

21. 3-hydroxyadipyl-CoA dehydrogenase (NADH) (HADPCOADH3), EC 1.1.1.35
   (3S)-3-Hydroxyadipyl-CoA + NAD+ => H+ + NADH + 3-Oxoadipyl-CoA  (cytosol)
   Genes: Brachyspira_aalborgi_W1__.RAST.CDS.1347 and unknown gene

22. 10-methyl-3-hydroxy-dodecanoyl-ACP hydro-lyase (3HAD10M12), EC 4.2.1.59
   10-methyl-3-hydroxy-dodecanoyl-ACP => 10-methyl-trans-dodec-2-enoyl-ACP + H2O  (cytosol)

23. 10mtddec2eACP[c][e]:nad[c]P+ oxidoreductase (A-specific) (EAR10M12), EC 1.3.1.10
   10-methyl-trans-dodec-2-enoyl-ACP + H+ + NADPH => 10-methyl-dodecanoyl-ACP + NADP+  (cytosol)

24. 10-methyl-dodecanoyl-ACPmalonyl-[acyl-carrier-protein] C-acyltransferase (decarboxylating) (3OAS10M12), EC 2.3.1.41
   10-methyl-dodecanoyl-ACP + H+ + Malonyl-[acyl-carrier protein] => 12-methyl-3-oxo-tetra-decanoyl-ACP + acyl carrier protein + CO2  (cytosol)
   Genes: Brachyspira_aalborgi_W1__.RAST.CDS.47 and (Brachyspira_aalborgi_W1__.RAST.CDS.1714 or Brachyspira_aalborgi_W1__.RAST.CDS.1704)

25. 12-methyl-3-oxo-tetra-decanoyl-ACPNADP+ oxidoreductase (3OAR12M14), EC 1.1.1.100
   12-methyl-3-oxo-tetra-decanoyl-ACP + H+ + NADPH <=> 12-methyl-3-hydroxy-tetra-decanoyl-ACP + NADP+  (cytosol)
   Genes: Brachyspira_aalborgi_W1__.RAST.CDS.45

26. 12-methyl-3-hydroxy-tetra-decanoyl-ACP hydro-lyase (3HAD12M14), EC 4.2.1.59
   12-methyl-3-hydroxy-tetra-decanoyl-ACP => 12-methyl-trans-tetra-dec-2-enoyl-ACP + H2O  (cytosol)

27. 12mtmrs2eACP[c][e]:nad[c]P+ oxidoreductase (A-specific) (EAR12M14), EC 1.3.1.10
   12-methyl-trans-tetra-dec-2-enoyl-ACP + H+ + NADPH => 12-methyl-tetra-decanoyl-ACP + NADP+  (cytosol)

28. 12-methyl-tetra-decanoyl-ACPmalonyl-[acyl-carrier-protein] C-acyltransferase (decarboxylating) (3OAS12M14), EC 2.3.1.41
   12-methyl-tetra-decanoyl-ACP + H+ + Malonyl-[acyl-carrier protein] => 14-methyl-3-oxo-hexa-decanoyl-ACP + acyl carrier protein + CO2  (cytosol)
   Genes: Brachyspira_aalborgi_W1__.RAST.CDS.47 and (Brachyspira_aalborgi_W1__.RAST.CDS.1704 or Brachyspira_aalborgi_W1__.RAST.CDS.1714)

29. 14-methyl-3-oxo-hexa-decanoyl-ACPNADP+ oxidoreductase (3OAR14M16), EC 1.1.1.100
   14-methyl-3-oxo-hexa-decanoyl-ACP + H+ + NADPH <=> 14-methyl-3-hydroxy-hexa-decanoyl-ACP + NADP+  (cytosol)
   Genes: Brachyspira_aalborgi_W1__.RAST.CDS.45

30. 14-methyl-3-hydroxy-hexa-decanoyl-ACP hydro-lyase (3HAD14M16), EC 4.2.1.59
   14-methyl-3-hydroxy-hexa-decanoyl-ACP => 14-methyl-trans-hexa-dec-2-enoyl-ACP + H2O  (cytosol)

31. 14mtpalm2eACP[c][e]:nad[c]P+ oxidoreductase (A-specific) (EAR14M16), EC 1.3.1.10
   14-methyl-trans-hexa-dec-2-enoyl-ACP + H+ + NADPH => 14-methyl-hexa-decanoyl-ACP + NADP+  (cytosol)

32. Fatty-acyl-ACP synthase (n-C14:0ACP), reversed (FAS140ACPrev)
   acyl carrier protein + CO2 + H2O + Myristoyl-ACP (n-C14:0ACP) + 2 NADP+ => Dodecanoyl-ACP (n-C12:0ACP) + 3 H+ + Malonyl-[acyl-carrier protein] + 2 NADPH  (cytosol)

33. 3-oxoacyl-[acyl-carrier-protein] synthase (n-C14:0) (3OAS140), EC 2.3.1.41
   Dodecanoyl-ACP (n-C12:0ACP) + H+ + Malonyl-[acyl-carrier protein] => 3-Oxotetradecanoyl-[acyl-carrier protein] + acyl carrier protein + CO2  (cytosol)
   Genes: (Brachyspira_aalborgi_W1__.RAST.CDS.1704 or Brachyspira_aalborgi_W1__.RAST.CDS.1714) and Brachyspira_aalborgi_W1__.RAST.CDS.47

34. 3-oxoacyl-[acyl-carrier-protein] reductase (n-C14:0) (3OAR140), EC 1.1.1.100
   3-Oxotetradecanoyl-[acyl-carrier protein] + H+ + NADPH <=> (R)-3-Hydroxytetradecanoyl-[acyl-carrier protein] + NADP+  (cytosol)
   Genes: Brachyspira_aalborgi_W1__.RAST.CDS.45

35. 3-oxoacyl-[acyl-carrier-protein] synthase (n-C10:0) (3OAS100), EC 2.3.1.41
   H+ + Malonyl-[acyl-carrier protein] + Octanoyl-ACP (n-C8:0ACP) => 3-Oxodecanoyl-[acyl-carrier protein] + acyl carrier protein + CO2  (cytosol)
   Genes: (Brachyspira_aalborgi_W1__.RAST.CDS.1714 or Brachyspira_aalborgi_W1__.RAST.CDS.1704) and Brachyspira_aalborgi_W1__.RAST.CDS.47

36. 3-oxoacyl-[acyl-carrier-protein] reductase (n-C10:0) (3OAR100), EC 1.1.1.100
   3-Oxodecanoyl-[acyl-carrier protein] + H+ + NADPH <=> (R)-3-Hydroxydecanoyl-[acyl-carrier protein] + NADP+  (cytosol)
   Genes: Brachyspira_aalborgi_W1__.RAST.CDS.45

37. 10-methyl-undecanoyl-ACPmalonyl-[acyl-carrier-protein] C-acyltransferase (decarboxylating) (3OAS10M11), EC 2.3.1.41
   10-methyl-undecanoyl-ACP + H+ + Malonyl-[acyl-carrier protein] => 12-methyl-3-oxo-tridecanoyl-ACP + acyl carrier protein + CO2  (cytosol)
   Genes: (Brachyspira_aalborgi_W1__.RAST.CDS.1714 or Brachyspira_aalborgi_W1__.RAST.CDS.1704) and Brachyspira_aalborgi_W1__.RAST.CDS.47

38. 12-methyl-3-oxo-tridecanoyl-ACPNADP+ oxidoreductase (3OAR12M13), EC 1.1.1.100
   12-methyl-3-oxo-tridecanoyl-ACP + H+ + NADPH <=> 12-methyl-3-hydroxy-tridecanoyl-ACP + NADP+  (cytosol)
   Genes: Brachyspira_aalborgi_W1__.RAST.CDS.45

39. 11-methyl-dodecanoyl-ACPmalonyl-[acyl-carrier-protein] C-acyltransferase (decarboxylating) (3OAS11M12), EC 2.3.1.41
   11-methyl-dodecanoyl-ACP + H+ + Malonyl-[acyl-carrier protein] => 13-methyl-3-oxo-tetra-decanoyl-ACP + acyl carrier protein + CO2  (cytosol)
   Genes: (Brachyspira_aalborgi_W1__.RAST.CDS.1704 or Brachyspira_aalborgi_W1__.RAST.CDS.1714) and Brachyspira_aalborgi_W1__.RAST.CDS.47

40. 13-methyl-3-oxo-tetra-decanoyl-ACPNADP+ oxidoreductase (3OAR13M14), EC 1.1.1.100
   13-methyl-3-oxo-tetra-decanoyl-ACP + H+ + NADPH <=> 13-methyl-3-hydroxy-tetra-decanoyl-ACP + NADP+  (cytosol)
   Genes: Brachyspira_aalborgi_W1__.RAST.CDS.45

41. 13-methyl-3-hydroxy-tetra-decanoyl-ACP hydro-lyase (3HAD13M14), EC 4.2.1.59
   13-methyl-3-hydroxy-tetra-decanoyl-ACP => 13-methyl-trans-tetra-dec-2-enoyl-ACP + H2O  (cytosol)

42. 13mtmrs2eACP[c][e]:nad[c]P+ oxidoreductase (A-specific) (EAR13M14), EC 1.3.1.10
   13-methyl-trans-tetra-dec-2-enoyl-ACP + H+ + NADPH => 13-methyl-tetra-decanoyl-ACP + NADP+  (cytosol)

43. 13-methyl-tetra-decanoyl-ACPmalonyl-[acyl-carrier-protein] C-acyltransferase (decarboxylating) (3OAS13M14), EC 2.3.1.41
   13-methyl-tetra-decanoyl-ACP + H+ + Malonyl-[acyl-carrier protein] => 15-methyl-3-oxo-hexa-decanoyl-ACP + acyl carrier protein + CO2  (cytosol)
   Genes: (Brachyspira_aalborgi_W1__.RAST.CDS.1704 or Brachyspira_aalborgi_W1__.RAST.CDS.1714) and Brachyspira_aalborgi_W1__.RAST.CDS.47

44. 15-methyl-3-oxo-hexa-decanoyl-ACPNADP+ oxidoreductase (3OAR15M16), EC 1.1.1.100
   15-methyl-3-oxo-hexa-decanoyl-ACP + H+ + NADPH <=> 15-methyl-3-hydroxy-hexa-decanoyl-ACP + NADP+  (cytosol)
   Genes: Brachyspira_aalborgi_W1__.RAST.CDS.45

45. 15-methyl-3-hydroxy-hexa-decanoyl-ACP hydro-lyase (3HAD15M16), EC 4.2.1.59
   15-methyl-3-hydroxy-hexa-decanoyl-ACP => 15-methyl-trans-hexa-dec-2-enoyl-ACP + H2O  (cytosol)

46. 15mtpalm2eACP[c][e]:nad[c]P+ oxidoreductase (A-specific) (EAR15M16), EC 1.3.1.10
   15-methyl-trans-hexa-dec-2-enoyl-ACP + H+ + NADPH => 15-methyl-hexa-decanoyl-ACP + NADP+  (cytosol)

47. 3-oxoacyl-[acyl-carrier-protein] synthase (n-C12:0) (3OAS120), EC 2.3.1.41
   Decanoyl-ACP (n-C10:0ACP) + H+ + Malonyl-[acyl-carrier protein] => 3-Oxododecanoyl-[acyl-carrier protein] + acyl carrier protein + CO2  (cytosol)
   Genes: (Brachyspira_aalborgi_W1__.RAST.CDS.1714 or Brachyspira_aalborgi_W1__.RAST.CDS.1704) and Brachyspira_aalborgi_W1__.RAST.CDS.47

48. 3-oxoacyl-[acyl-carrier-protein] reductase (n-C12:0) (3OAR120), EC 1.1.1.100
   3-Oxododecanoyl-[acyl-carrier protein] + H+ + NADPH <=> (R)-3-Hydroxydodecanoyl-[acyl-carrier protein] + NADP+  (cytosol)
   Genes: Brachyspira_aalborgi_W1__.RAST.CDS.45

49. 12-methyl-tridecanoyl-ACPmalonyl-[acyl-carrier-protein] C-acyltransferase (decarboxylating) (3OAS12M13), EC 2.3.1.41
   12-methyl-tridecanoyl-ACP + H+ + Malonyl-[acyl-carrier protein] => 14-methyl-3-oxo-pentadecanoyl-ACP + acyl carrier protein + CO2  (cytosol)
   Genes: (Brachyspira_aalborgi_W1__.RAST.CDS.1704 or Brachyspira_aalborgi_W1__.RAST.CDS.1714) and Brachyspira_aalborgi_W1__.RAST.CDS.47

50. 14-methyl-3-oxo-pentadecanoyl-ACPNADP+ oxidoreductase (3OAR14M15), EC 1.1.1.100
   14-methyl-3-oxo-pentadecanoyl-ACP + H+ + NADPH <=> 14-methyl-3-hydroxy-pentadecanoyl-ACP + NADP+  (cytosol)
   Genes: Brachyspira_aalborgi_W1__.RAST.CDS.45

51. 3-oxoacyl-[acyl-carrier-protein] synthase (n-C16:0) (3OAS160), EC 2.3.1.41
   H+ + Malonyl-[acyl-carrier protein] + Myristoyl-ACP (n-C14:0ACP) => 3-Oxohexadecanoyl-[acyl-carrier protein] + acyl carrier protein + CO2  (cytosol)
   Genes: (Brachyspira_aalborgi_W1__.RAST.CDS.1714 or Brachyspira_aalborgi_W1__.RAST.CDS.1704) and Brachyspira_aalborgi_W1__.RAST.CDS.47

52. 3-oxoacyl-[acyl-carrier-protein] reductase (n-C16:0) (3OAR160), EC 1.1.1.100
   3-Oxohexadecanoyl-[acyl-carrier protein] + H+ + NADPH <=> R-3-hydroxypalmitoyl-[acyl-carrier protein] + NADP+  (cytosol)
   Genes: Brachyspira_aalborgi_W1__.RAST.CDS.45

53. 3-oxoacyl-[acyl-carrier-protein] synthase (n-C18:0) (3OAS180), EC 2.3.1.41
   H+ + Malonyl-[acyl-carrier protein] + Palmitoyl-ACP (n-C16:0ACP) => 3-Oxooctadecanoyl-[acyl-carrier protein] + acyl carrier protein + CO2  (cytosol)
   Genes: Brachyspira_aalborgi_W1__.RAST.CDS.47 and (Brachyspira_aalborgi_W1__.RAST.CDS.1714 or Brachyspira_aalborgi_W1__.RAST.CDS.1704)

54. 3-oxoacyl-[acyl-carrier-protein] reductase (n-C18:0) (3OAR180), EC 1.1.1.100
   3-Oxooctadecanoyl-[acyl-carrier protein] + H+ + NADPH <=> (R)-3-Hydroxyoctadecanoyl-[acyl-carrier protein] + NADP+  (cytosol)
   Genes: Brachyspira_aalborgi_W1__.RAST.CDS.45

55. 2-methylpropionyl-ACPmalonyl-[acyl-carrier-protein] C-acyltransferase (decarboxylating) (3OAS2M3), EC 2.3.1.41
   2-methylpropionyl-ACP,isobutyryl-ACP + H+ + Malonyl-[acyl-carrier protein] => 4-methyl-3-oxo-pentanoyl-ACP + acyl carrier protein + CO2  (cytosol)
   Genes: Brachyspira_aalborgi_W1__.RAST.CDS.47 and (Brachyspira_aalborgi_W1__.RAST.CDS.1704 or Brachyspira_aalborgi_W1__.RAST.CDS.1714)

56. 4-methyl-3-oxo-pentanoyl-ACPNADP+ oxidoreductase (3OAR4M5), EC 1.1.1.100
   4-methyl-3-oxo-pentanoyl-ACP + H+ + NADPH <=> 4-methyl-3-hydroxy-pentanoyl-ACP + NADP+  (cytosol)
   Genes: Brachyspira_aalborgi_W1__.RAST.CDS.45

57. 3-methylbutanoyl-ACPmalonyl-[acyl-carrier-protein] C-acyltransferase (decarboxylating) (3OAS3M4), EC 2.3.1.41
   3-methylbutanoyl-ACP,isovaleryl-ACP + H+ + Malonyl-[acyl-carrier protein] => 5-methyl-3-oxo-hexanoyl-ACP + acyl carrier protein + CO2  (cytosol)
   Genes: Brachyspira_aalborgi_W1__.RAST.CDS.47 and (Brachyspira_aalborgi_W1__.RAST.CDS.1714 or Brachyspira_aalborgi_W1__.RAST.CDS.1704)

58. 5-methyl-3-oxo-hexanoyl-ACPNADP+ oxidoreductase (3OAR5M6), EC 1.1.1.100
   5-methyl-3-oxo-hexanoyl-ACP + H+ + NADPH <=> 5-methyl-3-hydroxy-hexanoyl-ACP + NADP+  (cytosol)
   Genes: Brachyspira_aalborgi_W1__.RAST.CDS.45

59. 5-methyl-3-hydroxy-hexanoyl-ACP hydro-lyase (3HAD5M6), EC 4.2.1.59
   5-methyl-3-hydroxy-hexanoyl-ACP => 5-methyl-trans-hex-2-enoyl-ACP + H2O  (cytosol)

60. 5mthex2eACP[c][e]:nad[c]P+ oxidoreductase (A-specific) (EAR5M6), EC 1.3.1.10
   5-methyl-trans-hex-2-enoyl-ACP + H+ + NADPH => 5-methyl-hexanoyl-ACP + NADP+  (cytosol)

61. 5-methyl-hexanoyl-ACPmalonyl-[acyl-carrier-protein] C-acyltransferase (decarboxylating) (3OAS5M6), EC 2.3.1.41
   5-methyl-hexanoyl-ACP + H+ + Malonyl-[acyl-carrier protein] => 7-methyl-3-oxo-octanoyl-ACP + acyl carrier protein + CO2  (cytosol)
   Genes: Brachyspira_aalborgi_W1__.RAST.CDS.47 and (Brachyspira_aalborgi_W1__.RAST.CDS.1714 or Brachyspira_aalborgi_W1__.RAST.CDS.1704)

62. 7-methyl-3-oxo-octanoyl-ACPNADP+ oxidoreductase (3OAR7M8), EC 1.1.1.100
   7-methyl-3-oxo-octanoyl-ACP + H+ + NADPH <=> 7-methyl-3-hydroxy-octanoyl-ACP + NADP+  (cytosol)
   Genes: Brachyspira_aalborgi_W1__.RAST.CDS.45

63. 7-methyl-3-hydroxy-octanoyl-ACP hydro-lyase (3HAD7M8), EC 4.2.1.59
   7-methyl-3-hydroxy-octanoyl-ACP => 7-methyl-trans-oct-2-enoyl-ACP + H2O  (cytosol)

64. 7mtoct2eACP[c][e]:nad[c]P+ oxidoreductase (A-specific) (EAR7M8), EC 1.3.1.10
   7-methyl-trans-oct-2-enoyl-ACP + H+ + NADPH => 7-methyl-octanoyl-ACP + NADP+  (cytosol)

65. 7-methyl-octanoyl-ACPmalonyl-[acyl-carrier-protein] C-acyltransferase (decarboxylating) (3OAS7M8), EC 2.3.1.41
   7-methyl-octanoyl-ACP + H+ + Malonyl-[acyl-carrier protein] => 9-methyl-3-oxo-decanoyl-ACP + acyl carrier protein + CO2  (cytosol)
   Genes: (Brachyspira_aalborgi_W1__.RAST.CDS.1704 or Brachyspira_aalborgi_W1__.RAST.CDS.1714) and Brachyspira_aalborgi_W1__.RAST.CDS.47

66. 9-methyl-3-oxo-decanoyl-ACPNADP+ oxidoreductase (3OAR9M10), EC 1.1.1.100
   9-methyl-3-oxo-decanoyl-ACP + H+ + NADPH <=> 9-methyl-3-hydroxy-decanoyl-ACP + NADP+  (cytosol)
   Genes: Brachyspira_aalborgi_W1__.RAST.CDS.45

67. 9-methyl-3-hydroxy-decanoyl-ACP hydro-lyase (3HAD9M10), EC 4.2.1.59
   9-methyl-3-hydroxy-decanoyl-ACP => 9-methyl-trans-dec-2-enoyl-ACP + H2O  (cytosol)

68. 9mtdec2eACP[c][e]:nad[c]P+ oxidoreductase (A-specific (EAR9M10), EC 1.3.1.10
   9-methyl-trans-dec-2-enoyl-ACP + H+ + NADPH => 9-methyl-decanoyl-ACP + NADP+  (cytosol)

69. 9-methyl-decanoyl-ACPmalonyl-[acyl-carrier-protein] C-acyltransferase (decarboxylating) (3OAS9M10), EC 2.3.1.41
   9-methyl-decanoyl-ACP + H+ + Malonyl-[acyl-carrier protein] => 11-methyl-3-oxo-dodecanoyl-ACP + acyl carrier protein + CO2  (cytosol)
   Genes: Brachyspira_aalborgi_W1__.RAST.CDS.47 and (Brachyspira_aalborgi_W1__.RAST.CDS.1704 or Brachyspira_aalborgi_W1__.RAST.CDS.1714)

70. 11-methyl-3-oxo-dodecanoyl-ACPNADP+ oxidoreductase (3OAR11M12), EC 1.1.1.100
   11-methyl-3-oxo-dodecanoyl-ACP + H+ + NADPH <=> 11-methyl-3-hydroxy-dodecanoyl-ACP + NADP+  (cytosol)
   Genes: Brachyspira_aalborgi_W1__.RAST.CDS.45

71. 11-methyl-3-hydroxy-dodecanoyl-ACP hydro-lyase (3HAD11M12), EC 4.2.1.59
   11-methyl-3-hydroxy-dodecanoyl-ACP => 11-methyl-trans-dodec-2-enoyl-ACP + H2O  (cytosol)

72. 11mtddec2eACP[c][e]:nad[c]P+ oxidoreductase (A-specific) (EAR11M12), EC 1.3.1.10
   11-methyl-trans-dodec-2-enoyl-ACP + H+ + NADPH => 11-methyl-dodecanoyl-ACP + NADP+  (cytosol)

73. 4-methyl-3-oxo-hexanoyl-ACPmalonyl-[acyl-carrier-protein] C-acyltransferase (decarboxylating) (3OAS4M3O6), EC 2.3.1.41
   2-methylbutanoyl-ACP,2-methylbutyryl-ACP + H+ + Malonyl-[acyl-carrier protein] => 4-methyl-3-oxo-hexanoyl-ACP + acyl carrier protein + CO2  (cytosol)
   Genes: (Brachyspira_aalborgi_W1__.RAST.CDS.1714 or Brachyspira_aalborgi_W1__.RAST.CDS.1704) and Brachyspira_aalborgi_W1__.RAST.CDS.47

74. 4-methyl-3-oxo-hexanoyl-ACPNADP+ oxidoreductase (3OAR4M6), EC 1.1.1.100
   4-methyl-3-oxo-hexanoyl-ACP + H+ + NADPH <=> 4-methyl-3-hydroxy-hexanoyl-ACP + NADP+  (cytosol)
   Genes: Brachyspira_aalborgi_W1__.RAST.CDS.45

75. 4-methyl-3-hydroxy-hexanoyl-ACP hydro-lyase (3HAD4M6), EC 4.2.1.59
   4-methyl-3-hydroxy-hexanoyl-ACP => 4-methyl-trans-hex-2-enoyl-ACP + H2O  (cytosol)

76. 4mthex2eACP[c][e]:nad[c]P+ oxidoreductase (A-specific) (EAR4M6), EC 1.3.1.10
   4-methyl-trans-hex-2-enoyl-ACP + H+ + NADPH => 4-methyl-hexanoyl-ACP + NADP+  (cytosol)

77. 4-methyl-hexanoyl-ACPmalonyl-[acyl-carrier-protein] C-acyltransferase (decarboxylating) (3OAS4M6), EC 2.3.1.41
   4-methyl-hexanoyl-ACP + H+ + Malonyl-[acyl-carrier protein] => 6-methyl-3-oxo-octanoyl-ACP + acyl carrier protein + CO2  (cytosol)
   Genes: (Brachyspira_aalborgi_W1__.RAST.CDS.1714 or Brachyspira_aalborgi_W1__.RAST.CDS.1704) and Brachyspira_aalborgi_W1__.RAST.CDS.47

78. 6-methyl-3-oxo-octanoyl-ACPNADP+ oxidoreductase (3OAR6M8), EC 1.1.1.100
   6-methyl-3-oxo-octanoyl-ACP + H+ + NADPH <=> 6-methyl-3-hydroxy-octanoyl-ACP + NADP+  (cytosol)
   Genes: Brachyspira_aalborgi_W1__.RAST.CDS.45

79. 6-methyl-3-hydroxy-octanoyl-ACP hydro-lyase (3HAD6M8), EC 4.2.1.59
   6-methyl-3-hydroxy-octanoyl-ACP => 6-methyl-trans-oct-2-enoyl-ACP + H2O  (cytosol)

80. 6mtoct2eACP[c][e]:nad[c]P+ oxidoreductase (A-specific) (EAR6M8), EC 1.3.1.10
   6-methyl-trans-oct-2-enoyl-ACP + H+ + NADPH => 6-methyl-octanoyl-ACP + NADP+  (cytosol)

81. 6-methyl-octanoyl-ACPmalonyl-[acyl-carrier-protein] C-acyltransferase (decarboxylating) (3OAS6M8), EC 2.3.1.41
   6-methyl-octanoyl-ACP + H+ + Malonyl-[acyl-carrier protein] => 8-methyl-3-oxo-decanoyl-ACP + acyl carrier protein + CO2  (cytosol)
   Genes: Brachyspira_aalborgi_W1__.RAST.CDS.47 and (Brachyspira_aalborgi_W1__.RAST.CDS.1714 or Brachyspira_aalborgi_W1__.RAST.CDS.1704)

82. 8-methyl-3-oxo-decanoyl-ACPNADP+ oxidoreductase (3OAR8M10), EC 1.1.1.100
   8-methyl-3-oxo-decanoyl-ACP + H+ + NADPH <=> 8-methyl-3-hydroxy-decanoyl-ACP + NADP+  (cytosol)
   Genes: Brachyspira_aalborgi_W1__.RAST.CDS.45

83. 8-methyl-3-hydroxy-decanoyl-ACP hydro-lyase (3HAD8M10), EC 4.2.1.59
   8-methyl-3-hydroxy-decanoyl-ACP => 8-methyl-trans-dec-2-enoyl-ACP + H2O  (cytosol)

84. 8mtdec2eACP[c][e]:nad[c]P+ oxidoreductase (A-specific) (EAR8M10), EC 1.3.1.10
   8-methyl-trans-dec-2-enoyl-ACP + H+ + NADPH => 8-methyl-decanoyl-ACP + NADP+  (cytosol)

85. 8-methyl-decanoyl-ACPmalonyl-[acyl-carrier-protein] C-acyltransferase (decarboxylating) (3OAS8M10), EC 2.3.1.41
   8-methyl-decanoyl-ACP + H+ + Malonyl-[acyl-carrier protein] => 10-methyl-3-oxo-dodecanoyl-ACP + acyl carrier protein + CO2  (cytosol)
   Genes: Brachyspira_aalborgi_W1__.RAST.CDS.47 and (Brachyspira_aalborgi_W1__.RAST.CDS.1714 or Brachyspira_aalborgi_W1__.RAST.CDS.1704)

86. 10-methyl-3-oxo-dodecanoyl-ACPNADP+ oxidoreductase (3OAR10M12), EC 1.1.1.100
   10-methyl-3-oxo-dodecanoyl-ACP + H+ + NADPH <=> 10-methyl-3-hydroxy-dodecanoyl-ACP + NADP+  (cytosol)
   Genes: Brachyspira_aalborgi_W1__.RAST.CDS.45

87. 4-methyl-pentanoyl-ACPmalonyl-[acyl-carrier-protein] C-acyltransferase (decarboxylating) (3OAS4M5), EC 2.3.1.41
   4-methyl-pentanoyl-ACP + H+ + Malonyl-[acyl-carrier protein] => 6-methyl-3-oxo-heptanoyl-ACP + acyl carrier protein + CO2  (cytosol)
   Genes: Brachyspira_aalborgi_W1__.RAST.CDS.47 and (Brachyspira_aalborgi_W1__.RAST.CDS.1714 or Brachyspira_aalborgi_W1__.RAST.CDS.1704)

88. 6-methyl-3-oxo-heptanoyl-ACPNADP+ oxidoreductase (3OAR6M7), EC 1.1.1.100
   6-methyl-3-oxo-heptanoyl-ACP + H+ + NADPH <=> 6-methyl-3-hydroxy-heptanoyl-ACP + NADP+  (cytosol)
   Genes: Brachyspira_aalborgi_W1__.RAST.CDS.45

89. 3-oxoacyl-[acyl-carrier-protein] synthase (n-C6:0) (3OAS60), EC 2.3.1.41
   Butyryl-ACP (n-C4:0ACP) + H+ + Malonyl-[acyl-carrier protein] => 3-Oxohexanoyl-[acyl-carrier protein] + acyl carrier protein + CO2  (cytosol)
   Genes: Brachyspira_aalborgi_W1__.RAST.CDS.47 and (Brachyspira_aalborgi_W1__.RAST.CDS.1704 or Brachyspira_aalborgi_W1__.RAST.CDS.1714)

90. 3-oxoacyl-[acyl-carrier-protein] reductase (n-C6:0) (3OAR60), EC 1.1.1.100
   3-Oxohexanoyl-[acyl-carrier protein] + H+ + NADPH <=> (R)-3-Hydroxyhexanoyl-[acyl-carrier protein] + NADP+  (cytosol)
   Genes: Brachyspira_aalborgi_W1__.RAST.CDS.45

91. 6-methyl-heptanoyl-ACPmalonyl-[acyl-carrier-protein] C-acyltransferase (decarboxylating) (3OAS6M7), EC 2.3.1.41
   6-methyl-heptanoyl-ACP + H+ + Malonyl-[acyl-carrier protein] => 8-methyl-3-oxo-nonanoyl-ACP + acyl carrier protein + CO2  (cytosol)
   Genes: Brachyspira_aalborgi_W1__.RAST.CDS.47 and (Brachyspira_aalborgi_W1__.RAST.CDS.1714 or Brachyspira_aalborgi_W1__.RAST.CDS.1704)

92. 8-methyl-3-oxo-nonanoyl-ACPNADP+ oxidoreductase (3OAR8M9), EC 1.1.1.100
   8-methyl-3-oxo-nonanoyl-ACP + H+ + NADPH <=> 8-methyl-3-hydroxy-nonanoyl-ACP + NADP+  (cytosol)
   Genes: Brachyspira_aalborgi_W1__.RAST.CDS.45

93. 3-oxoacyl-[acyl-carrier-protein] synthase (n-C8:0) (3OAS80), EC 2.3.1.41
   H+ + Hexanoyl-ACP (n-C6:0ACP) + Malonyl-[acyl-carrier protein] => 3-Oxooctanoyl-[acyl-carrier protein] + acyl carrier protein + CO2  (cytosol)
   Genes: (Brachyspira_aalborgi_W1__.RAST.CDS.1714 or Brachyspira_aalborgi_W1__.RAST.CDS.1704) and Brachyspira_aalborgi_W1__.RAST.CDS.47

94. 3-oxoacyl-[acyl-carrier-protein] reductase (n-C8:0) (3OAR80), EC 1.1.1.100
   3-Oxooctanoyl-[acyl-carrier protein] + H+ + NADPH <=> (R)-3-Hydroxyoctanoyl-[acyl-carrier protein] + NADP+  (cytosol)
   Genes: Brachyspira_aalborgi_W1__.RAST.CDS.45

95. 8-methyl-nonanoyl-ACPmalonyl-[acyl-carrier-protein] C-acyltransferase (decarboxylating) (3OAS8M9), EC 2.3.1.41
   8-methyl-nonanoyl-ACP + H+ + Malonyl-[acyl-carrier protein] => 10-methyl-3-oxo-undecanoyl-ACP + acyl carrier protein + CO2  (cytosol)
   Genes: Brachyspira_aalborgi_W1__.RAST.CDS.47 and (Brachyspira_aalborgi_W1__.RAST.CDS.1714 or Brachyspira_aalborgi_W1__.RAST.CDS.1704)

96. 10-methyl-3-oxo-undecanoyl-ACPNADP+ oxidoreductase (3OAR10M11), EC 1.1.1.100
   10-methyl-3-oxo-undecanoyl-ACP + H+ + NADPH <=> 10-methyl-3-hydroxy-undecanoyl-ACP + NADP+  (cytosol)
   Genes: Brachyspira_aalborgi_W1__.RAST.CDS.45

97. beta-ketoacyl-ACP synthase (KAS14), EC 2.3.1.41
   Acetyl-ACP + H+ + Malonyl-[acyl-carrier protein] => acyl carrier protein + Acetoacetyl-ACP + CO2  (cytosol)
   Genes: (Brachyspira_aalborgi_W1__.RAST.CDS.1704 or Brachyspira_aalborgi_W1__.RAST.CDS.1714) and Brachyspira_aalborgi_W1__.RAST.CDS.47

98. 3-oxoacyl-[acyl-carrier-protein] reductase (n-C4:0) (3OAR40), EC 1.1.1.100
   Acetoacetyl-ACP + H+ + NADPH <=> (3R)-3-Hydroxyacyl-[acyl-carrier protein] + NADP+  (cytosol)
   Genes: Brachyspira_aalborgi_W1__.RAST.CDS.45

Genes: Brachyspira_aalborgi_W1__.RAST.CDS.45, Brachyspira_aalborgi_W1__.RAST.CDS.1714, Brachyspira_aalborgi_W1__.RAST.CDS.1704, Brachyspira_aalborgi_W1__.RAST.CDS.47, Brachyspira_aalborgi_W1__.RAST.CDS.1348, Brachyspira_aalborgi_W1__.RAST.CDS.2409, Brachyspira_aalborgi_W1__.RAST.CDS.1669, Brachyspira_aalborgi_W1__.RAST.CDS.1347